Organism: Pseudoxanthomonas spadix BD-a59, genome GCF_000233915.3 (Gammaproteobacteria); 10 of 18 orthologous groups of one pathway present.

- VirB2, Type IV secretion/DNA transfer system pilin VirB2/TrbC (COG3838): DSC_RS09025 (WP_014160855.1, 127 aa)
- VirB4, Type IV secretion system ATPase VirB4 (COG3451): DSC_RS03005 (WP_014159646.1, 963 aa), DSC_RS09035 (WP_014160857.1, 815 aa)
- VirB9, Type IV secretion/DNA transfer system protein VirB9/TraO/TrbG/CagX (COG3504): DSC_RS09060 (WP_014160862.1, 334 aa)
- VirB10, Type IV secretion/DNA transfer system protein VirB10/TraF (COG2948): DSC_RS09065 (WP_014160863.1, 427 aa)
- VirD2, Type IV secretion/DNA transfer system DNA endonuclease (relaxase) VirD2 (COG3843): DSC_RS08965 (WP_014160844.1, 664 aa)
- VirD4, Type IV secretion/DNA transfer system ATPase VirD4/TraG/TraD (COG3505): DSC_RS03055 (WP_014159656.1, 723 aa), DSC_RS09010 (WP_014160852.1, 665 aa)
- TraF, Type IV secretion/DNA transfer system protease TraF (COG4959): DSC_RS08960 (WP_014160843.1, 199 aa)
- TrbD, Type IV secretion/DNA transfer system protein TrbD, VirB3/TrbD family (COG5268): DSC_RS09030 (WP_014160856.1, 94 aa)
- TrbF, Type IV secretion/DNA transfer system protein TrbF, VirB8/TrbF family (COG3701): DSC_RS09055 (WP_014160861.1, 234 aa)
- TrbL, Type IV secretion/DNA transfer system protein TrbL, VirB6//TrbL family (COG3846): DSC_RS09050 (WP_014160860.1, 464 aa)
Not found in this genome: VirB1 (COG6031), VirB3 (COG3702), VirB5 (COG6032), VirB6 (COG3704), VirB7 (COG6033), VirB8 (COG3736), VirB11 (COG0630), VirJ (COG3946)

Pathway or system: Type IV secretion system.
